Serine biosynthesis in Kangiella koreensis DSM 16069

Genome GCF_000024085.1 (Gammaproteobacteria); 4 of 4 orthologous groups present.

- SerA, Phosphoglycerate dehydrogenase (COG0111; EC 1.1.1.95): KKOR_RS04860 (WP_012800900.1, 361 aa), KKOR_RS12445 (WP_015781493.1, 409 aa)
  (2R)-3-phosphoglycerate + NAD(+) = 3-phosphooxypyruvate + NADH + H(+)
- SerC, Phosphoserine aminotransferase (COG1932; EC 2.6.1.52): KKOR_RS04480 (WP_012800827.1, 361 aa)
  (1) O-phospho-L-serine + 2-oxoglutarate = 3-phosphooxypyruvate + L-glutamate. (2) 4-(phosphooxy)-L-threonine + 2-oxoglutarate = (R)-3-hydroxy-2-oxo-4-phosphooxybutanoate + L-glutamate
- SerB, Phosphoserine phosphatase (COG0560; EC 3.1.3.3): KKOR_RS10085 (WP_015781020.1, 293 aa)
  (1) O-phospho-L-serine + H2O = L-serine + phosphate. (2) O-phospho-D-serine + H2O = D-serine + phosphate
- GlyA, Glycine/serine hydroxymethyltransferase (COG0112; EC 2.1.2.1): KKOR_RS02360 (WP_012800403.1, 417 aa)
  (6R)-5,10-methylene-5,6,7,8-tetrahydrofolate + glycine + H2O = (6S)-5,6,7,8-tetrahydrofolate + L-serine
